A KEGG organism pathway
Organism: Rhizobium favelukesii (Prokaryotes > Bacteria > Alphaproteobacteria > Rhizobium)
Projected from a reference pathway through KEGG orthologs, so not all of it need apply to this organism.

Reactions:
* epsilon-Caprolactone => 6-Hydroxyhexanoic acid. epsilon-Caprolactone + H2O <=> 6-Hydroxyhexanoic acid (R03751, EC 3.1.1.17). Catalysed by gluconolactonase: LPU83_3729.
* 5-Carboxy-2-pentenoyl-CoA => (3S)-3-Hydroxyadipyl-CoA. 5-Carboxy-2-pentenoyl-CoA + H2O <=> (3S)-3-Hydroxyadipyl-CoA (R06942, EC 4.2.1.17). Catalysed by enoyl-CoA hydratase: LPU83_0438; 3-hydroxyacyl-CoA dehydrogenase / enoyl-CoA hydratase / 3-hydroxybutyryl-CoA epimerase: fadJ (LPU83_0707).
* (3S)-3-Hydroxyadipyl-CoA => 3-Oxoadipyl-CoA. (3S)-3-Hydroxyadipyl-CoA + NAD+ <=> 3-Oxoadipyl-CoA + NADH + H+ (R06941, EC 1.1.1.35). Catalysed by 3-hydroxyacyl-CoA dehydrogenase / enoyl-CoA hydratase / 3-hydroxybutyryl-CoA epimerase: fadJ.

This pathway is Caprolactam degradation - Rhizobium favelukesii.
KEGG pathway rhl00930
Class: Metabolism > Xenobiotics biodegradation and metabolism
